Oxidative Phosphorylation in Chthoniobacter flavus Ellin428
Subsystem of EMBL GEMs Chthoniobacter flavus Ellin428, a genome-scale metabolic model of Chthoniobacter flavus Ellin428. It holds 15 reactions and 19 genes.
The model file names no subsystems; reactions are grouped by the subsystem or pathway that their identifiers have in BiGG, VMH, KEGG or MetaCyc, so a group may be only a fragment of its pathway.

1. Glycerol-3-phosphate dehydrogenase (ubiquinone-8) (G3PD5)
   Glycerol 3-phosphate + Ubiquinone-8 → Dihydroxyacetone phosphate + Ubiquinol-8  (cytosol)
   Genes: WP_006981822.1

2. Glycerol-3-phosphate dehydrogenase (menaquinone-8) (G3PD6)
   Glycerol 3-phosphate + Menaquinone 8 → Dihydroxyacetone phosphate + Menaquinol 8  (cytosol)
   Genes: WP_006981822.1

3. Glucose dehydrogenase (ubiquinone-8 as acceptor) (GLCDe)
   Ubiquinone-8 [cytosol] + D-Glucose [extracellular space] + H2O [extracellular space] → Ubiquinol-8 [cytosol] + D-Gluconate [extracellular space] + H+ [extracellular space]
   Genes: WP_006979445.1

4. Glucose dehydrogenase (ubiquinone-8 as acceptor) (periplasm) (GLCDpp)
   Ubiquinone-8 [cytosol] + D-Glucose [periplasm] + H2O [periplasm] → Ubiquinol-8 [cytosol] + D-Gluconate [periplasm] + H+ [periplasm]
   Genes: WP_006977468.1 or WP_006979445.1 or WP_049975686.1

5. NADH dehydrogenase (menaquinone-8 & 0 protons) (NADH10)
   H+ + Menaquinone 8 + NADH → Menaquinol 8 + NAD+  (cytosol)
   Genes: WP_006981194.1 or WP_006981673.1

6. NADH dehydrogenase (ubiquinone-8 ) (NADH5)
   H+ + NADH + Ubiquinone-8 → NAD+ + Ubiquinol-8  (cytosol)
   Genes: WP_006977864.1 or WP_006981194.1

7. NADPH Quinone Reductase (Ubiquinone-8) (NADPHQR2)
   H+ + NADPH + Ubiquinone-8 → NADP+ + Ubiquinol-8  (cytosol)
   Genes: WP_006978927.1

8. NADPH Quinone Reductase (Menaquinone-8) (NADPHQR3)
   H+ + Menaquinone 8 + NADPH → Menaquinol 8 + NADP+  (cytosol)
   Genes: WP_006981673.1

9. NAD transhydrogenase (NADTRHD), EC 1.6.1.3
   NAD+ + NADPH → NADH + NADP+  (cytosol)
   Genes: WP_006981822.1 or (WP_006978515.1 and WP_006978517.1) or (WP_006978515.1 and WP_006978516.1 and WP_006978517.1)

10. Nitrite Reductase (NADH) (NTRIR2x), EC 1.7.1.4
   5 H+ + 3 NADH + Nitrite → 2 H2O + 3 NAD+ + Ammonium  (cytosol)
   Genes: WP_006983173.1 and WP_006983174.1

11. QRr
   H+ + NADPH + Ubiquinone → NADP+ + Ubiquinol  (cytosol)
   Genes: WP_006978927.1

12. Thioredoxin reductase (NADPH) (TRDR), EC 1.8.1.9
   H+ + NADPH + Oxidized thioredoxin → NADP+ + Reduced thioredoxin  (cytosol)
   Genes: WP_006979796.1 or WP_006980975.1 or WP_006982687.1 or WP_049975611.1 or WP_083804932.1 or (WP_006977952.1 and WP_006982687.1) or (WP_006979796.1 and WP_006982687.1)

13. Dimethyl sulfoxide reductase (Demethylmenaquinol 8) (DMSOR2e)
   2-Demethylmenaquinol 8 [cytosol] + Dimethyl sulfoxide [extracellular space] → 2-Demethylmenaquinone 8 [cytosol] + Dimethyl sulfide [extracellular space] + H2O [extracellular space]

14. Glycerol-3-phosphate dehydrogenase (demethylmenaquinone-8) (G3PD7), EC 1.1.99.5
   2-Demethylmenaquinone 8 + Glycerol 3-phosphate → 2-Demethylmenaquinol 8 + Dihydroxyacetone phosphate  (cytosol)
   Genes: WP_006981822.1

15. NADH dehydrogenase (demethylmenaquinone-8 & 0 protons) (NADH9)
   2-Demethylmenaquinone 8 + H+ + NADH → 2-Demethylmenaquinol 8 + NAD+  (cytosol)
   Genes: WP_006981194.1

Genes: WP_006981822.1, WP_006979445.1, WP_006977468.1, WP_049975686.1, WP_006981194.1, WP_006981673.1, WP_006977864.1, WP_006978927.1, WP_006978515.1, WP_006978517.1, WP_006978516.1, WP_006983173.1, WP_006983174.1, WP_006979796.1, WP_006980975.1, WP_006982687.1, WP_049975611.1, WP_083804932.1, WP_006977952.1